L-tryptophan biosynthesis in Paenisporosarcina antarctica

Class: Amino-acid biosynthesis. Proteins placed by automatic annotation (unreviewed entries).

Sub-pathway: L-tryptophan from chorismate
Step 1 of 5: anthranilate synthase (EC 4.1.3.27). Genes: trpE (E2636_17395, A0A4P7A2D8)
  chorismate + L-glutamine = anthranilate + pyruvate + L-glutamate + H(+) [RHEA:21732]
Step 2 of 5: anthranilate phosphoribosyltransferase (EC 2.4.2.18). Genes: trpD (E2636_17405, A0A4P7A3Z2)
  N-(5-phospho-beta-D-ribosyl)anthranilate + diphosphate = 5-phospho-alpha-D-ribose 1-diphosphate + anthranilate [RHEA:11768]
Step 3 of 5: phosphoribosylanthranilate isomerase (EC 5.3.1.24). Genes: trpF (E2636_17415, A0A4P7A2C5)
  N-(5-phospho-beta-D-ribosyl)anthranilate = 1-(2-carboxyphenylamino)-1-deoxy-D-ribulose 5-phosphate [RHEA:21540]
Step 4 of 5: indole-3-glycerol-phosphate synthase (EC 4.1.1.48). Genes: trpC (E2636_17410, A0A4P7A1V6)
  1-(2-carboxyphenylamino)-1-deoxy-D-ribulose 5-phosphate + H(+) = (1S,2R)-1-C-(indol-3-yl)glycerol 3-phosphate + CO2 + H2O [RHEA:23476]
Step 5 of 5: tryptophan synthase (EC 4.2.1.20). Genes: trpA (E2636_17425, A0A4P7A1A9), trpB (E2636_17420, A0A4P7A2X3)
  (1S,2R)-1-C-(indol-3-yl)glycerol 3-phosphate + L-serine = D-glyceraldehyde 3-phosphate + L-tryptophan + H2O [RHEA:10532]
